UDP-alpha-D-glucuronate biosynthesis in Corythaeola cristata

Class: Nucleotide-sugar biosynthesis. Proteins placed by automatic annotation (unreviewed entries).

Sub-pathway: UDP-alpha-D-glucuronate from UDP-alpha-D-glucose
Step 1 of 1: UDP-glucose 6-dehydrogenase (EC 1.1.1.22). Genes: Ugdh (CORCRI_R05709, A0A851LF94)
  UDP-alpha-D-glucose + 2 NAD(+) + H2O = UDP-alpha-D-glucuronate + 2 NADH + 3 H(+) [RHEA:23596]
